A KEGG organism pathway
Organism: Alteromonas algae (Prokaryotes > Bacteria > other Gammaproteobacteria > Alteromonas)
Derived from the reference map by orthology, which does not show that the pathway is active here.
Only part of this genome's gene assignments is listed here.

## Reactions
- UDP-N-acetyl-alpha-D-glucosamine => UDP-N-acetyl-3-(1-carboxyvinyl)-D-glucosamine. Phosphoenolpyruvate + UDP-N-acetyl-alpha-D-glucosamine <=> UDP-N-acetyl-3-(1-carboxyvinyl)-D-glucosamine + Orthophosphate (R00660, EC 2.5.1.7). Catalysed by UDP-N-acetylglucosamine 1-carboxyvinyltransferase: murA (ACOJRU_03480).
- UDP-N-acetylmuramoyl-L-alanine => UDP-N-acetylmuramoyl-L-alanyl-D-glutamate. ATP + UDP-N-acetylmuramoyl-L-alanine + D-Glutamate <=> ADP + Orthophosphate + UDP-N-acetylmuramoyl-L-alanyl-D-glutamate (R02783, EC 6.3.2.9). Catalysed by UDP-N-acetylmuramoylalanine--D-glutamate ligase: murD (ACOJRU_13255).
- UDPMurNAc(oyl-L-Ala-D-gamma-Glu-L-Lys-D-Ala-D-Ala) + di-trans,poly-cis-Undecaprenyl phosphate => MurAc(oyl-L-Ala-D-gamma-Glu-L-Lys-D-Ala-D-Ala)-diphospho-undecaprenol. UDPMurNAc(oyl-L-Ala-D-gamma-Glu-L-Lys-D-Ala-D-Ala) + di-trans,poly-cis-Undecaprenyl phosphate <=> UMP + MurAc(oyl-L-Ala-D-gamma-Glu-L-Lys-D-Ala-D-Ala)-diphospho-undecaprenol (R05629, EC 2.7.8.13). Catalysed by phospho-N-acetylmuramoyl-pentapeptide-transferase: mraY (ACOJRU_13260).
- MurAc(oyl-L-Ala-D-gamma-Glu-L-Lys-D-Ala-D-Ala)-diphospho-undecaprenol => Undecaprenyl-diphospho-N-acetylmuramoyl-(N-acetylglucosamine)-L-alanyl-gamma-D-glutamyl-L-lysyl-D-alanyl-D-alanine. MurAc(oyl-L-Ala-D-gamma-Glu-L-Lys-D-Ala-D-Ala)-diphospho-undecaprenol + UDP-N-acetyl-alpha-D-glucosamine <=> Undecaprenyl-diphospho-N-acetylmuramoyl-(N-acetylglucosamine)-L-alanyl-gamma-D-glutamyl-L-lysyl-D-alanyl-D-alanine + UDP (R05662, EC 2.4.1.227). Catalysed by UDP-N-acetylglucosamine--N-acetylmuramyl-(pentapeptide) pyrophosphoryl-undecaprenol N-acetylglucosamine transferase: murG (ACOJRU_13245).
- UDP-N-acetylmuramoyl-L-alanyl-D-glutamyl-6-carboxy-L-lysyl-D-alanyl-D-alanine + di-trans,poly-cis-Undecaprenyl phosphate => Undecaprenyl-diphospho-N-acetylmuramoyl-L-alanyl-D-glutamyl-meso-2,6-diaminopimeloyl-D-alanyl-D-alanine. UDP-N-acetylmuramoyl-L-alanyl-D-glutamyl-6-carboxy-L-lysyl-D-alanyl-D-alanine + di-trans,poly-cis-Undecaprenyl phosphate <=> UMP + Undecaprenyl-diphospho-N-acetylmuramoyl-L-alanyl-D-glutamyl-meso-2,6-diaminopimeloyl-D-alanyl-D-alanine (R05630, EC 2.7.8.13). Catalysed by phospho-N-acetylmuramoyl-pentapeptide-transferase: mraY.
- Undecaprenyl-diphospho-N-acetylmuramoyl-L-alanyl-D-glutamyl-meso-2,6-diaminopimeloyl-D-alanyl-D-alanine => Undecaprenyl-diphospho-N-acetylmuramoyl-(N-acetylglucosamine)-L-alanyl-D-glutamyl-meso-2,6-diaminopimeloyl-D-alanyl-D-alanine. Undecaprenyl-diphospho-N-acetylmuramoyl-L-alanyl-D-glutamyl-meso-2,6-diaminopimeloyl-D-alanyl-D-alanine + UDP-N-acetyl-alpha-D-glucosamine <=> Undecaprenyl-diphospho-N-acetylmuramoyl-(N-acetylglucosamine)-L-alanyl-D-glutamyl-meso-2,6-diaminopimeloyl-D-alanyl-D-alanine + UDP (R05032, EC 2.4.1.227). Catalysed by UDP-N-acetylglucosamine--N-acetylmuramyl-(pentapeptide) pyrophosphoryl-undecaprenol N-acetylglucosamine transferase: murG.
- trans,trans-Farnesyl diphosphate => di-trans,poly-cis-Undecaprenyl diphosphate. trans,trans-Farnesyl diphosphate + 8 Isopentenyl diphosphate <=> di-trans,poly-cis-Undecaprenyl diphosphate + 8 Diphosphate (R06447, EC 2.5.1.31). Catalysed by undecaprenyl diphosphate synthase: uppS (ACOJRU_04345).

## Other genes on the map
- ftsW (ACOJRU_13250): peptidoglycan glycosyltransferase [K03588; EC 2.4.99.28]
- mrcB (ACOJRU_01745): penicillin-binding protein 1B [K05365; EC 2.4.99.28, 3.4.16.4]
- mrdA (ACOJRU_09875): penicillin-binding protein 2 [K05515; EC 3.4.16.4]
- rodA (ACOJRU_09880): peptidoglycan glycosyltransferase [K05837; EC 2.4.99.28]

Name of this pathway: Peptidoglycan biosynthesis - Alteromonas algae
KEGG pathway aale00550
Class: Metabolism > Glycan biosynthesis and metabolism
